# Glyoxylate and dicarboxylate metabolism - Gordonia amicalis
KEGG pathway gami00630
Organism: Gordonia amicalis (Prokaryotes > Bacteria > Actinomycetota > Gordonia)
Projected from a reference pathway through KEGG orthologs, so not all of it need apply to this organism.
Class: Metabolism > Carbohydrate metabolism

## Glyoxylate cycle (module M00012, complete in this genome)
(1) Acetyl-CoA + Oxaloacetate <=> Citrate. Citrate + CoA <=> Acetyl-CoA + H2O + Oxaloacetate (R00351, EC 2.3.3.1). Catalysed by citrate synthase: IHQ52_09195, IHQ52_09260.
(2) Citrate <=> cis-Aconitate. Citrate <=> cis-Aconitate + H2O (R01325, EC 4.2.1.3). Catalysed by aconitate hydratase: IHQ52_15810.
(3) cis-Aconitate <=> Isocitrate. Isocitrate <=> cis-Aconitate + H2O (R01900, EC 4.2.1.3). Catalysed by aconitate hydratase: IHQ52_15810.
(4) Isocitrate => Glyoxylate. Isocitrate <=> Succinate + Glyoxylate (R00479, EC 4.1.3.1). Catalysed by isocitrate/methylisocitrate lyase: aceA (IHQ52_06155).
(5) Acetyl-CoA + Glyoxylate <=> (S)-Malate. (S)-Malate + CoA <=> Acetyl-CoA + H2O + Glyoxylate (R00472, EC 2.3.3.9). Catalysed by malate synthase: IHQ52_13665.
(6) (S)-Malate <=> Oxaloacetate. (S)-Malate + NAD+ <=> Oxaloacetate + NADH + H+ (R00342, EC 1.1.1.37). Catalysed by malate dehydrogenase: IHQ52_13600.

## Propanoyl-CoA metabolism, propanoyl-CoA => succinyl-CoA (module M00741, complete in this genome)
(1) Propanoyl-CoA => (S)-Methylmalonyl-CoA. ATP + Propanoyl-CoA + HCO3- <=> ADP + Orthophosphate + (S)-Methylmalonyl-CoA (R01859, EC 6.4.1.3). Catalysed by acetyl-CoA/propionyl-CoA/long-chain acyl-CoA carboxylase, biotin carboxylase, biotin carboxyl carrier protein: IHQ52_11880; acetyl-CoA/propionyl-CoA carboxylase carboxyl transferase subunit: IHQ52_18860; propionyl-CoA/long-chain acyl-CoA carboxylase carboxyl transferase subunit: IHQ52_11920; acyl-CoA carboxylase epsilon subunit: IHQ52_11915.
(2) (S)-Methylmalonyl-CoA => (R)-Methylmalonyl-CoA. (R)-Methylmalonyl-CoA <=> (S)-Methylmalonyl-CoA (R02765, EC 5.1.99.1). Catalysed by methylmalonyl-CoA/ethylmalonyl-CoA epimerase: mce (IHQ52_12400).
(3) (R)-Methylmalonyl-CoA <=> Succinyl-CoA (R00833, EC 5.4.99.2). Catalysed by methylmalonyl-CoA mutase: scpA (IHQ52_15715), IHQ52_15720.

## Further reactions
  Acetyl-CoA => Acetoacetyl-CoA. 2 Acetyl-CoA <=> CoA + Acetoacetyl-CoA (R00238, EC 2.3.1.9). Catalysed by acetyl-CoA C-acetyltransferase: IHQ52_00470, IHQ52_00670, IHQ52_01555, IHQ52_01825, IHQ52_10330, IHQ52_10845, IHQ52_12405, IHQ52_20190, IHQ52_22860.
  (2S)-Ethylmalonyl-CoA <=> (2R)-Ethylmalonyl-CoA (R09979, EC 5.1.99.1). Catalysed by methylmalonyl-CoA/ethylmalonyl-CoA epimerase: mce.
  2-Phosphoglycolate => Glycolate. 2-Phosphoglycolate + H2O <=> Glycolate + Orthophosphate (R01334, EC 3.1.3.18). Catalysed by phosphoglycolate phosphatase: IHQ52_18760.
  Glycolate + Oxygen <=> Glyoxylate + Hydrogen peroxide (R00475, EC 1.1.3.15). Catalysed by glycolate dehydrogenase FAD-linked subunit: IHQ52_00795.
  Hydrogen peroxide => Oxygen. 2 Hydrogen peroxide <=> Oxygen + 2 H2O (R00009, EC 1.11.1.6). Catalysed by catalase: IHQ52_05030.
  Glyoxylate + L-Glutamate => 2-Oxoglutarate + Glycine. Glycine + 2-Oxoglutarate <=> Glyoxylate + L-Glutamate (R00372, EC 2.6.1.-). Catalysed by 2-aminoadipate transaminase: IHQ52_23420.
  Glyoxylate => Glycine. L-Alanine + Glyoxylate <=> Pyruvate + Glycine (R00369, EC 2.6.1.-). Catalysed by 2-aminoadipate transaminase: IHQ52_23420.
  Glycine => L-Serine. 5,10-Methylenetetrahydrofolate + Glycine + H2O <=> Tetrahydrofolate + L-Serine (R00945, EC 2.1.2.1). Catalysed by glycine hydroxymethyltransferase: IHQ52_11025, IHQ52_12260.
  Glycine => Ammonia. Glycine + Tetrahydrofolate + NAD+ <=> 5,10-Methylenetetrahydrofolate + Ammonia + CO2 + NADH + H+ (R01221, EC 1.4.1.27). Catalysed by glycine cleavage system P protein (glycine dehydrogenase): gcvP (IHQ52_13655); dihydrolipoyl dehydrogenase: lpdA (IHQ52_06070); glycine cleavage system T protein (aminomethyltransferase): gcvT (IHQ52_18645); glycine cleavage system H protein: gcvH (IHQ52_13630).
  Formate <=> CO2. Formate + NAD+ <=> H+ + CO2 + NADH (R00519, EC 1.17.1.9). Catalysed by formate dehydrogenase major subunit: IHQ52_23515; formate dehydrogenase iron-sulfur subunit: IHQ52_23520.
  2-Oxoglutarate + Glyoxylate => 2-Hydroxy-3-oxoadipate. 2-Hydroxy-3-oxoadipate + CO2 <=> 2-Oxoglutarate + Glyoxylate (R00474, EC 2.2.1.5). Catalysed by multifunctional 2-oxoglutarate metabolism enzyme: IHQ52_12140.
  Glycolate => Glyoxylate. Glycolate + Acceptor <=> Glyoxylate + Reduced acceptor (R00476, EC 1.1.99.14). Catalysed by glycolate dehydrogenase FAD-linked subunit: IHQ52_00795.
  L-Glutamate => L-Glutamine. ATP + L-Glutamate + Ammonia <=> ADP + Orthophosphate + L-Glutamine (R00253, EC 6.3.1.2). Catalysed by glutamine synthetase: glnT (IHQ52_04495), IHQ52_09400, glnA (IHQ52_18685), glnA (IHQ52_18710), IHQ52_19495.
  D-Glycerate => 2-Phospho-D-glycerate. D-Glycerate + ATP <=> 2-Phospho-D-glycerate + ADP (R08572, EC 2.7.1.165). Catalysed by glycerate 2-kinase: IHQ52_18620.
  Acetate => Acetyl-CoA. ATP + Acetate + CoA <=> AMP + Diphosphate + Acetyl-CoA (R00235, EC 6.2.1.1). Catalysed by acetyl-CoA synthetase: acs (IHQ52_02195), IHQ52_03810, acsA (IHQ52_14410).
  N-Formylderivatives => Formate. 10-Formyltetrahydrofolate + H2O <=> Formate + Tetrahydrofolate (R00944, EC 3.5.1.10). Catalysed by formyltetrahydrofolate deformylase: purU (IHQ52_06270).

## Compounds on the reference map, across all species
Oxygen; CO2; Ammonia; Pyruvate; Acetyl-CoA; L-Glutamate; 2-Oxoglutarate; Hydrogen peroxide; Acetate; Oxaloacetate; Glycine; Succinate; Glyoxylate; Formate; L-Glutamine; L-Serine; Succinyl-CoA; Propanoyl-CoA; Glycerone phosphate; Butanoyl-CoA; (S)-Malate; Citrate; Glycolate; Hydroxypyruvate; 3-Phospho-D-glycerate; Oxalate; D-Glycerate; Glycolaldehyde; Isocitrate; Oxalyl-CoA; Acetoacetyl-CoA; cis-Aconitate; meso-Tartaric acid; 2-Phospho-D-glycerate; (S)-Methylmalonyl-CoA; Formyl-CoA; Crotonoyl-CoA; Pentanoyl-CoA; (R,R)-Tartaric acid; Dihydroxyfumarate; 2-Phosphoglycolate; 4-Hydroxy-2-oxoglutarate; 2-Hydroxy-3-oxopropanoate; D-Ribulose 1,5-bisphosphate; (R)-Methylmalonyl-CoA; Ethylene glycol; Mesaconate; 3-Ethylmalate; 3-Oxalomalate; 3-Propylmalate; Formyl phosphate; 2-Hydroxy-3-oxoadipate; 2-Hydroxy-3-oxosuccinate; trans-2,3-Epoxysuccinate; (R)-3-Hydroxybutanoyl-CoA; L-threo-3-Methylaspartate; L-Malyl-CoA; L-erythro-3-Methylmalyl-CoA; 2-Methylfumaryl-CoA; N-Formylderivatives; (2S)-Ethylmalonyl-CoA; (2S)-Methylsuccinyl-CoA; (2R)-Ethylmalonyl-CoA; D-Ribulose 1-phosphate

## Modules complete in this genome
  Glyoxylate cycle (M00012)
  Propanoyl-CoA metabolism, propanoyl-CoA => succinyl-CoA (M00741)
  Glycine cleavage system (M00621)

## Related pathways
  Glycolysis / Gluconeogenesis; Citrate cycle (TCA cycle); Pentose phosphate pathway; Ascorbate and aldarate metabolism; Fatty acid degradation; Purine metabolism; Alanine, aspartate and glutamate metabolism; Glycine, serine and threonine metabolism; Pyruvate metabolism; Carbon fixation by Calvin cycle; Vitamin B6 metabolism; Nitrogen metabolism
